A KEGG organism pathway
Organism: Pseudomonas wayambapalatensis (Prokaryotes > Bacteria > other Gammaproteobacteria > Pseudomonas)
Derived from the reference map by orthology, which does not show that the pathway is active here.

[Reaction sequence 1]
Step 1: Phosphoenolpyruvate + D-Erythrose 4-phosphate => 2-Dehydro-3-deoxy-D-arabino-heptonate 7-phosphate. Phosphoenolpyruvate + D-Erythrose 4-phosphate + H2O <=> 2-Dehydro-3-deoxy-D-arabino-heptonate 7-phosphate + Orthophosphate (R01826, EC 2.5.1.54). Catalysed by 3-deoxy-7-phosphoheptulonate synthase: HU734_014095, HU734_016955, HU734_018410.
Step 2: 2-Dehydro-3-deoxy-D-arabino-heptonate 7-phosphate => 3-Dehydroquinate. 2-Dehydro-3-deoxy-D-arabino-heptonate 7-phosphate <=> 3-Dehydroquinate + Orthophosphate (R03083, EC 4.2.3.4). Catalysed by 3-dehydroquinate synthase: aroB (HU734_002225).
Step 3: 3-Dehydroquinate <=> 3-Dehydroshikimate. 3-Dehydroquinate <=> 3-Dehydroshikimate + H2O (R03084, EC 4.2.1.10). Catalysed by 3-dehydroquinate dehydratase II: aroQ (HU734_003945), aroQ (HU734_014420).
Step 4: 3-Dehydroshikimate <=> Shikimate. Shikimate + NADP+ <=> 3-Dehydroshikimate + NADPH + H+ (R02413, EC 1.1.1.25). Catalysed by shikimate dehydrogenase: aroE (HU734_000740).
Step 5: Shikimate => Shikimate 3-phosphate. ATP + Shikimate <=> ADP + Shikimate 3-phosphate (R02412, EC 2.7.1.71). Catalysed by shikimate kinase: aroK (HU734_002220).
Step 6: Shikimate 3-phosphate <=> 5-O-(1-Carboxyvinyl)-3-phosphoshikimate. Phosphoenolpyruvate + Shikimate 3-phosphate <=> Orthophosphate + 5-O-(1-Carboxyvinyl)-3-phosphoshikimate (R03460, EC 2.5.1.19). Catalysed by cyclohexadieny/prephenate dehydrogenase / 3-phosphoshikimate 1-carboxyvinyltransferase: HU734_007660.
Step 7: 5-O-(1-Carboxyvinyl)-3-phosphoshikimate => Chorismate. 5-O-(1-Carboxyvinyl)-3-phosphoshikimate <=> Chorismate + Orthophosphate (R01714, EC 4.2.3.5). Catalysed by chorismate synthase: aroC (HU734_007945).

[Reaction sequence 2]
Step 1: Chorismate <=> Prephenate (R01715, EC 5.4.99.5). Catalysed by chorismate mutase: HU734_002665; chorismate mutase / prephenate dehydratase: pheA (HU734_007655).
Step 2: Prephenate => Phenylpyruvate. Prephenate <=> Phenylpyruvate + H2O + CO2 (R01373, EC 4.2.1.51). Catalysed by chorismate mutase / prephenate dehydratase: pheA.
Step 3: Phenylpyruvate <=> L-Phenylalanine. L-Phenylalanine + 2-Oxoglutarate <=> Phenylpyruvate + L-Glutamate (R00694, EC 2.6.1.57, 2.6.1.9). Catalysed by histidinol-phosphate aminotransferase: hisC (HU734_020905); aromatic-amino-acid transaminase: HU734_012505, HU734_018150.

[Reaction sequence 3]
Step 1: Chorismate <=> Prephenate. Reaction R01715 (HU734_002665, pheA), as in step 1 of reaction sequence 2.
Step 2: Prephenate => L-Arogenate. Oxaloacetate + L-Arogenate <=> L-Aspartate + Prephenate (R01731, EC 2.6.1.57). Catalysed by aromatic-amino-acid transaminase: HU734_012505, HU734_018150.
Step 3: L-Arogenate => L-Tyrosine. L-Arogenate + NAD+ <=> L-Tyrosine + CO2 + NADH + H+ (R00732, EC 1.3.1.43). Catalysed by cyclohexadieny/prephenate dehydrogenase / 3-phosphoshikimate 1-carboxyvinyltransferase: HU734_007660.

[Reaction sequence 4]
Step 1: Chorismate <=> Prephenate. Reaction R01715 (HU734_002665, pheA), as in step 1 of reaction sequence 2.
Step 2: Prephenate <=> 3-(4-Hydroxyphenyl)pyruvate. Prephenate + NAD+ <=> 3-(4-Hydroxyphenyl)pyruvate + CO2 + NADH + H+ (R01728, EC 1.3.1.12). Catalysed by cyclohexadieny/prephenate dehydrogenase / 3-phosphoshikimate 1-carboxyvinyltransferase: HU734_007660.
Step 3: 3-(4-Hydroxyphenyl)pyruvate <=> L-Tyrosine. L-Tyrosine + 2-Oxoglutarate <=> 3-(4-Hydroxyphenyl)pyruvate + L-Glutamate (R00734, EC 2.6.1.57, 2.6.1.9). Catalysed by histidinol-phosphate aminotransferase: hisC; aromatic-amino-acid transaminase: HU734_012505, HU734_018150.

[Further reactions]
N-(5-Phospho-D-ribosyl)anthranilate <=> 1-(2-Carboxyphenylamino)-1-deoxy-D-ribulose 5-phosphate (R03509, EC 5.3.1.24). Catalysed by phosphoribosylanthranilate isomerase: HU734_018020.
Indoleglycerol phosphate <=> L-Tryptophan. L-Serine + Indoleglycerol phosphate <=> L-Tryptophan + D-Glyceraldehyde 3-phosphate + H2O (R02722, EC 4.2.1.20). Catalysed by tryptophan synthase alpha chain: trpA (HU734_000710); tryptophan synthase beta chain: trpB (HU734_000705).
L-Arogenate => L-Phenylalanine. L-Arogenate <=> L-Phenylalanine + H2O + CO2 (R00691, EC 4.2.1.51). Catalysed by chorismate mutase / prephenate dehydratase: pheA.
3-Dehydroshikimate => 3,4-Dihydroxybenzoate. 3-Dehydroshikimate <=> 3,4-Dihydroxybenzoate + H2O (R01627, EC 4.2.1.118). Catalysed by 3-dehydroshikimate dehydratase: HU734_018785; 3-dehydroshikimate dehydratase: HU734_011295.
Shikimate <=> 3-Dehydroshikimate. Shikimate + PQQ <=> 3-Dehydroshikimate + PQQH2 (R02415, EC 1.1.5.8). Catalysed by quinate dehydrogenase (quinone): HU734_014890.
Shikimate <=> 3-Dehydroshikimate. Shikimate + NAD+ <=> 3-Dehydroshikimate + NADH + H+ (R06847, EC 1.1.1.24). Catalysed by quinate/shikimate dehydrogenase (NAD+): HU734_014425.
Indoleglycerol phosphate <=> Indole. Indoleglycerol phosphate <=> Indole + D-Glyceraldehyde 3-phosphate (R02340, EC 4.2.1.20). Catalysed by tryptophan synthase alpha chain: trpA; tryptophan synthase beta chain: trpB.
Indole => L-Tryptophan. L-Serine + Indole <=> L-Tryptophan + H2O (R00674, EC 4.2.1.20). Catalysed by tryptophan synthase alpha chain: trpA; tryptophan synthase beta chain: trpB.
L-Phenylalanine => L-Tyrosine. Tetrahydrobiopterin + L-Phenylalanine + Oxygen <=> Dihydrobiopterin + L-Tyrosine + H2O (R01795, EC 1.14.16.1). Catalysed by phenylalanine-4-hydroxylase: phhA (HU734_008195).
Quinate <=> 3-Dehydroquinate. Quinate + NAD+ <=> 3-Dehydroquinate + NADH + H+ (R01872, EC 1.1.1.24). Catalysed by quinate/shikimate dehydrogenase (NAD+): HU734_014425.
Quinate <=> 3-Dehydroquinate. Quinate + PQQ <=> PQQH2 + 3-Dehydroquinate (R01873, EC 1.1.5.8). Catalysed by quinate dehydrogenase (quinone): HU734_014890.

The pathway described above: Phenylalanine, tyrosine and tryptophan biosynthesis - Pseudomonas wayambapalatensis
KEGG pathway pwy00400
Class: Metabolism > Amino acid metabolism

[Modules complete in this genome]
Shikimate pathway, phosphoenolpyruvate + erythrose-4P => chorismate (M00022)
Phenylalanine biosynthesis, chorismate => phenylpyruvate => phenylalanine (M00024)
Tyrosine biosynthesis, chorismate => arogenate => tyrosine (M00040)
